Protein modification > cysteine disulfide formation > endoplasmic reticulum
Phyllostachys edulis, MapMan bin assignment (PLAZA 5.0)

Identifier: 18.12.1
Parent bin: Protein modification > cysteine disulfide formation
Child terms with annotated genes: Protein modification > cysteine disulfide formation > endoplasmic reticulum > thiol-disulfide oxidoreductase (ERO) (4); Protein modification > cysteine disulfide formation > endoplasmic reticulum > protein disulfide isomerase (PDI-M) (2); Protein modification > cysteine disulfide formation > endoplasmic reticulum > protein disulfide isomerase (PDI-B) (3); Protein modification > cysteine disulfide formation > endoplasmic reticulum > protein disulfide isomerase (PDI-L) (7); Protein modification > cysteine disulfide formation > endoplasmic reticulum > protein disulfide isomerase (PDI-A) (8); Protein modification > cysteine disulfide formation > endoplasmic reticulum > protein disulfide isomerase (PDI-S) (5)

Protein modification > cysteine disulfide formation > endoplasmic reticulum > thiol-disulfide oxidoreductase (ERO) (4):
PH02Gene12549, PH02Gene27882, PH02Gene44851, PH02Gene49752

Protein modification > cysteine disulfide formation > endoplasmic reticulum > protein disulfide isomerase (PDI-M) (2):
PH02Gene21670, PH02Gene22086

Protein modification > cysteine disulfide formation > endoplasmic reticulum > protein disulfide isomerase (PDI-B) (3):
PH02Gene05232, PH02Gene27966, PH02Gene31029

Protein modification > cysteine disulfide formation > endoplasmic reticulum > protein disulfide isomerase (PDI-L) (7):
PH02Gene31363, PH02Gene18838, PH02Gene05214, PH02Gene26529, PH02Gene20721, PH02Gene12685, PH02Gene20785

Protein modification > cysteine disulfide formation > endoplasmic reticulum > protein disulfide isomerase (PDI-A) (8):
PH02Gene00082, PH02Gene21670, PH02Gene22086, PH02Gene25314, PH02Gene26357, PH02Gene26779, PH02Gene30074, PH02Gene45885

Protein modification > cysteine disulfide formation > endoplasmic reticulum > protein disulfide isomerase (PDI-S) (5):
PH02Gene25314 PH02Gene26357 PH02Gene26779 PH02Gene30074 PH02Gene45885
